Glycine biosynthesis in Streptomonospora salina

Class: Amino-acid biosynthesis. Proteins placed by automatic annotation (unreviewed entries).

Sub-pathway: glycine from L-serine
Step 1 of 1: glycine hydroxymethyltransferase (EC 2.1.2.1). Genes: glyA (HNR25_003321, A0A841EGP9)
  (6R)-5,10-methylene-5,6,7,8-tetrahydrofolate + glycine + H2O = (6S)-5,6,7,8-tetrahydrofolate + L-serine [RHEA:15481]
